Lysine biosynthesis - Pseudoduganella albidiflava
KEGG pathway mali00300
Organism: Pseudoduganella albidiflava (Prokaryotes > Bacteria > Betaproteobacteria > Pseudoduganella)
Derived from the reference map by orthology, which does not show that the pathway is active here.
Class: Metabolism > Amino acid metabolism

[Lysine biosynthesis, succinyl-DAP pathway, aspartate => lysine (module M00016, complete in this genome)]
1. L-Aspartate => 4-Phospho-L-aspartate. ATP + L-Aspartate <=> ADP + 4-Phospho-L-aspartate (R00480, EC 2.7.2.4). Catalysed by aspartate kinase: EYF70_17440.
2. 4-Phospho-L-aspartate => L-Aspartate 4-semialdehyde. L-Aspartate 4-semialdehyde + Orthophosphate + NADP+ <=> 4-Phospho-L-aspartate + NADPH + H+ (R02291, EC 1.2.1.11). Catalysed by aspartate-semialdehyde dehydrogenase: asd (EYF70_02815), asd (EYF70_05310).
3. L-Aspartate 4-semialdehyde => (2S,4S)-4-Hydroxy-2,3,4,5-tetrahydrodipicolinate. L-Aspartate 4-semialdehyde + Pyruvate <=> (2S,4S)-4-Hydroxy-2,3,4,5-tetrahydrodipicolinate + H2O (R10147, EC 4.3.3.7). Catalysed by 4-hydroxy-tetrahydrodipicolinate synthase: EYF70_05100, EYF70_17260.
4. (2S,4S)-4-Hydroxy-2,3,4,5-tetrahydrodipicolinate => 2,3,4,5-Tetrahydrodipicolinate. 2,3,4,5-Tetrahydrodipicolinate + NAD+ + H2O <=> (2S,4S)-4-Hydroxy-2,3,4,5-tetrahydrodipicolinate + NADH + H+ (R04198, EC 1.17.1.8). Catalysed by 4-hydroxy-tetrahydrodipicolinate reductase: EYF70_00395. Alternatively: 2,3,4,5-Tetrahydrodipicolinate + NADP+ + H2O <=> (2S,4S)-4-Hydroxy-2,3,4,5-tetrahydrodipicolinate + NADPH + H+ (R04199, EC 1.17.1.8). Catalysed by 4-hydroxy-tetrahydrodipicolinate reductase: EYF70_00395.
5. 2,3,4,5-Tetrahydrodipicolinate => N-Succinyl-2-L-amino-6-oxoheptanedioate. Succinyl-CoA + 2,3,4,5-Tetrahydrodipicolinate + H2O <=> CoA + N-Succinyl-2-L-amino-6-oxoheptanedioate (R04365, EC 2.3.1.117). Catalysed by 2,3,4,5-tetrahydropyridine-2,6-dicarboxylate N-succinyltransferase: dapD (EYF70_07030).
6. N-Succinyl-2-L-amino-6-oxoheptanedioate <=> N-Succinyl-LL-2,6-diaminoheptanedioate. N-Succinyl-LL-2,6-diaminoheptanedioate + 2-Oxoglutarate <=> N-Succinyl-2-L-amino-6-oxoheptanedioate + L-Glutamate (R04475, EC 2.6.1.17). Catalysed by N-succinyldiaminopimelate aminotransferase: EYF70_07035.
7. N-Succinyl-LL-2,6-diaminoheptanedioate => LL-2,6-Diaminoheptanedioate. N-Succinyl-LL-2,6-diaminoheptanedioate + H2O <=> Succinate + LL-2,6-Diaminoheptanedioate (R02734, EC 3.5.1.18). Catalysed by succinyl-diaminopimelate desuccinylase: EYF70_07005, EYF70_11280.
8. LL-2,6-Diaminoheptanedioate <=> meso-2,6-Diaminoheptanedioate (R02735, EC 5.1.1.7). Catalysed by diaminopimelate epimerase: EYF70_27235.
9. meso-2,6-Diaminoheptanedioate => L-Lysine. meso-2,6-Diaminoheptanedioate <=> L-Lysine + CO2 (R00451, EC 4.1.1.20). Catalysed by diaminopimelate decarboxylase: lysA (EYF70_26615), EYF70_27895.

[Further reactions]
  2-Oxoadipate <=> L-2-Aminoadipate. L-2-Aminoadipate + 2-Oxoglutarate <=> 2-Oxoadipate + L-Glutamate (R01939, EC 2.6.1.39). Catalysed by 2-aminoadipate transaminase: EYF70_07145.
  meso-2,6-Diaminoheptanedioate => UDP-N-acetylmuramoyl-L-alanyl-gamma-D-glutamyl-meso-2,6-diaminopimelate. ATP + UDP-N-acetylmuramoyl-L-alanyl-D-glutamate + meso-2,6-Diaminoheptanedioate <=> ADP + Orthophosphate + UDP-N-acetylmuramoyl-L-alanyl-gamma-D-glutamyl-meso-2,6-diaminopimelate (R02788, EC 6.3.2.13). Catalysed by UDP-N-acetylmuramoyl-L-alanyl-D-glutamate--2,6-diaminopimelate ligase: EYF70_23730.
  UDP-N-acetylmuramoyl-L-alanyl-gamma-D-glutamyl-meso-2,6-diaminopimelate => UDP-N-acetylmuramoyl-L-alanyl-D-glutamyl-6-carboxy-L-lysyl-D-alanyl-D-alanine. ATP + UDP-N-acetylmuramoyl-L-alanyl-gamma-D-glutamyl-meso-2,6-diaminopimelate + D-Alanyl-D-alanine <=> ADP + Orthophosphate + UDP-N-acetylmuramoyl-L-alanyl-D-glutamyl-6-carboxy-L-lysyl-D-alanyl-D-alanine (R04617, EC 6.3.2.10). Catalysed by UDP-N-acetylmuramoyl-tripeptide--D-alanyl-D-alanine ligase: murF (EYF70_23725).
  L-Homoserine <=> L-Aspartate 4-semialdehyde. L-Homoserine + NAD+ <=> L-Aspartate 4-semialdehyde + NADH + H+ (R01773, EC 1.1.1.3). Catalysed by homoserine dehydrogenase: EYF70_05540.
  L-Homoserine <=> L-Aspartate 4-semialdehyde. L-Homoserine + NADP+ <=> L-Aspartate 4-semialdehyde + NADPH + H+ (R01775, EC 1.1.1.3). Catalysed by homoserine dehydrogenase: EYF70_05540.

[Compounds on the reference map, across all species]
Acetyl-CoA; 2-Oxoglutarate; L-Lysine; L-Aspartate; L-Homoserine; 2-Oxoadipate; L-Aspartate 4-semialdehyde; N6-(L-1,3-Dicarboxypropyl)-L-lysine; LL-2,6-Diaminoheptanedioate; meso-2,6-Diaminoheptanedioate; L-2-Aminoadipate; (R)-2-Hydroxybutane-1,2,4-tricarboxylate; 4-Phospho-L-aspartate; L-2-Amino-6-oxoheptanedioate; 2,3,4,5-Tetrahydrodipicolinate; (Z)-But-1-ene-1,2,4-tricarboxylate; L-2-Aminoadipate 6-semialdehyde; N6-Acetyl-LL-2,6-diaminoheptanedioate; N-Succinyl-LL-2,6-diaminoheptanedioate; N-Succinyl-2-L-amino-6-oxoheptanedioate; UDP-N-acetylmuramoyl-L-alanyl-gamma-D-glutamyl-meso-2,6-diaminopimelate; UDP-N-acetylmuramoyl-L-alanyl-D-glutamyl-6-carboxy-L-lysyl-D-alanyl-D-alanine; alpha-Aminoadipoyl-S-acyl enzyme; N-Acetyl-L-2-amino-6-oxopimelate; L-2-Aminoadipate adenylate; Homoisocitrate; L-Pyrrolysine; LysW-gamma-L-alpha-aminoadipate; LysW-gamma-L-alpha-aminoadipyl 6-phosphate; LysW-gamma-L-alpha-aminoadipate 6-semialdehyde; LysW-gamma-L-lysine; (2S,4S)-4-Hydroxy-2,3,4,5-tetrahydrodipicolinate; (2R,3R)-3-Methylornithine; (2R,3R)-3-Methylornithinyl-N6-lysine; (2R,3R)-3-Methylglutamyl-5-semialdehyde-N6-lysine

[Modules complete in this genome]
  Lysine biosynthesis, succinyl-DAP pathway, aspartate => lysine (M00016)

[Related pathways]
  Glycolysis / Gluconeogenesis; Citrate cycle (TCA cycle); Alanine, aspartate and glutamate metabolism; Glycine, serine and threonine metabolism; Lysine degradation; Peptidoglycan biosynthesis; Pyruvate metabolism
